Amino Acid Metabolism in Devosia enhydra ATCC 23634
Subsystem of EMBL GEMs Devosia enhydra ATCC 23634, a genome-scale metabolic model of Devosia enhydra ATCC 23634. It holds 3 reactions and 4 genes.
The model file names no subsystems; reactions are grouped by the subsystem or pathway that their identifiers have in BiGG, VMH, KEGG or MetaCyc, so a group may be only a fragment of its pathway.

- L-Aspartate 4-semialdehyde + H+ + Nicotinamide adenine dinucleotide phosphate - reduced + Putrescine -> H2O + Nicotinamide adenine dinucleotide phosphate + Carboxyspermidine in the cytosol. Carboxyspermidine dehydrogenase (EC 1.5.1.43), encoded by WP_072343523.1.
- H+ + Carboxyspermidine -> CO2 + Spermidine in the cytosol. Carboxynorspermidine decarboxylase (EC 4.1.1.96), encoded by WP_084603497.1.
- N2-Acetyl-L-ornithine + L-Glutamate <-> N-Acetyl-L-glutamate + Ornithine in the cytosol. Ornithine transacetylase (EC 2.3.1.35), encoded by WP_072344467.1 or WP_072345584.1.